Organism: Desulfonema ishimotonii. Proteins placed by automatic annotation (unreviewed entries).

Other members. Genes: DENIS_4600 (A0A401G2X4), DENIS_4599 (A0A401G344)

Pathway: poly-(R)-3-hydroxybutanoate biosynthesis (biopolymer metabolism) in Desulfonema ishimotonii.
